A KEGG organism pathway
Organism: Gadus morhua (Atlantic cod) (Eukaryotes > Animals > Fishes > other Teleostei)
Derived from the reference map by orthology, which does not show that the pathway is active here.

Reaction sequence 1
(1) GTP => Formamidopyrimidine nucleoside triphosphate. GTP + H2O <=> Formamidopyrimidine nucleoside triphosphate (R00428, EC 3.5.4.16). Catalysed by GTP cyclohydrolase IA: gch2 (115531282), gch1 (115559318).
(2) Formamidopyrimidine nucleoside triphosphate => 2,5-Diaminopyrimidine nucleoside triphosphate. Formamidopyrimidine nucleoside triphosphate + H2O <=> 2,5-Diaminopyrimidine nucleoside triphosphate + Formate (R05046, EC 3.5.4.16). Catalysed by GTP cyclohydrolase IA: gch2, gch1.
(3) 2,5-Diaminopyrimidine nucleoside triphosphate <=> 2,5-Diamino-6-(5'-triphosphoryl-3',4'-trihydroxy-2'-oxopentyl)-amino-4-oxopyrimidine (R05048, EC 3.5.4.16). Catalysed by GTP cyclohydrolase IA: gch2, gch1.
(4) 2,5-Diamino-6-(5'-triphosphoryl-3',4'-trihydroxy-2'-oxopentyl)-amino-4-oxopyrimidine => 7,8-Dihydroneopterin 3'-triphosphate. 7,8-Dihydroneopterin 3'-triphosphate + H2O <=> 2,5-Diamino-6-(5'-triphosphoryl-3',4'-trihydroxy-2'-oxopentyl)-amino-4-oxopyrimidine (R04639, EC 3.5.4.16). Catalysed by GTP cyclohydrolase IA: gch2, gch1.
(5) 7,8-Dihydroneopterin 3'-triphosphate => 6-Pyruvoyltetrahydropterin. 7,8-Dihydroneopterin 3'-triphosphate <=> 6-Pyruvoyltetrahydropterin + Triphosphate (R04286, EC 4.2.3.12). Catalysed by 6-pyruvoyltetrahydropterin/6-carboxytetrahydropterin synthase: pts (115531564).
(6) 6-Pyruvoyltetrahydropterin => Tetrahydrobiopterin. Tetrahydrobiopterin + 2 NADP+ <=> 6-Pyruvoyltetrahydropterin + 2 NADPH + 2 H+ (R08208, EC 1.1.1.153). Catalysed by sepiapterin reductase: spra (115542218).

Reaction sequence 2
(1) GTP => (8S)-3',8-Cyclo-7,8-dihydroguanosine 5'-triphosphate. GTP + S-Adenosyl-L-methionine + Reduced acceptor <=> (8S)-3',8-Cyclo-7,8-dihydroguanosine 5'-triphosphate + 5'-Deoxyadenosine + L-Methionine + Acceptor (R09394, EC 4.1.99.22). Catalysed by GTP 3',8-cyclase / cyclic pyranopterin monophosphate synthase: mocs1 (115543916).
(2) (8S)-3',8-Cyclo-7,8-dihydroguanosine 5'-triphosphate => Precursor Z. (8S)-3',8-Cyclo-7,8-dihydroguanosine 5'-triphosphate + H2O <=> Precursor Z + Diphosphate (R11372, EC 4.6.1.17). Catalysed by GTP 3',8-cyclase / cyclic pyranopterin monophosphate synthase: mocs1.
(3) Precursor Z => Molybdopterin. Precursor Z + 2 Thiocarboxy-[sulfur-carrier protein] <=> Molybdopterin + 2 Sulfur-carrier protein (R09395, EC 2.8.1.12). Catalysed by molybdopterin synthase catalytic subunit: 115531884.
(4) Molybdopterin => Adenylated molybdopterin. ATP + Molybdopterin <=> Diphosphate + Adenylated molybdopterin (R09726, EC 2.7.7.75). Catalysed by gephyrin: gphnb (115533957), gphna (115543556).
(5) Adenylated molybdopterin => Molybdoenzyme molybdenum cofactor. Adenylated molybdopterin + Molybdate <=> Molybdoenzyme molybdenum cofactor + AMP + H2O (R09735, EC 2.10.1.1). Catalysed by gephyrin: gphnb, gphna.

Further reactions
* 7,8-Dihydroneopterin 3'-triphosphate => 6-Carboxy-5,6,7,8-tetrahydropterin. 7,8-Dihydroneopterin 3'-triphosphate + H2O <=> 6-Carboxy-5,6,7,8-tetrahydropterin + Acetaldehyde + Triphosphate (R09959, EC 4.1.2.50). Catalysed by 6-pyruvoyltetrahydropterin/6-carboxytetrahydropterin synthase: pts.
* 6-Pyruvoyltetrahydropterin => 6-Lactoyl-5,6,7,8-tetrahydropterin. 6-Lactoyl-5,6,7,8-tetrahydropterin + NADP+ <=> 6-Pyruvoyltetrahydropterin + NADPH + H+ (R04285, EC 1.1.1.184, 1.1.1.21). Catalysed by aldehyde reductase: akr1b1.2 (115531901); carbonyl reductase 1: cbr1 (115559937).
* 6-Lactoyl-5,6,7,8-tetrahydropterin => Tetrahydrobiopterin. Tetrahydrobiopterin + NADP+ <=> 6-Lactoyl-5,6,7,8-tetrahydropterin + NADPH + H+ (R01813, EC 1.1.1.153). Catalysed by sepiapterin reductase: spra.
* Tetrahydrobiopterin => 4a-Hydroxytetrahydrobiopterin. L-Phenylalanine + Tetrahydrobiopterin + Oxygen <=> L-Tyrosine + 4a-Hydroxytetrahydrobiopterin (R07211, EC 1.14.16.1). Catalysed by phenylalanine-4-hydroxylase: pah (115541455).
* 4a-Hydroxytetrahydrobiopterin => Dihydrobiopterin. 4a-Hydroxytetrahydrobiopterin <=> Dihydrobiopterin + H2O (R04734, EC 4.2.1.96). Catalysed by 4a-hydroxytetrahydrobiopterin dehydratase: pcbd2 (115546632), pcbd1 (115560167).
* Dihydrobiopterin <=> Tetrahydrobiopterin. Dihydrobiopterin + NADH + H+ <=> Tetrahydrobiopterin + NAD+ (R01793, EC 1.5.1.34). Catalysed by dihydropteridine reductase: qdpra (115552488).
* Tetrahydrobiopterin => 4a-Hydroxytetrahydrobiopterin. L-Tryptophan + Tetrahydrobiopterin + Oxygen <=> 5-Hydroxy-L-tryptophan + 4a-Hydroxytetrahydrobiopterin (R07213, EC 1.14.16.4). Catalysed by tryptophan 5-monooxygenase: tph1a (115550245), tph2 (115551391), 115558312.
* Dihydrobiopterin <=> Tetrahydrobiopterin. Dihydrobiopterin + NADPH + H+ <=> Tetrahydrobiopterin + NADP+ (R01794, EC 1.5.1.34). Catalysed by dihydropteridine reductase: qdpra.
* Sepiapterin => 7,8-Dihydrobiopterin. 7,8-Dihydrobiopterin + NADP+ <=> Sepiapterin + NADPH + H+ (R02975, EC 1.1.1.153, 1.1.1.184). Catalysed by sepiapterin reductase: spra; carbonyl reductase 1: cbr1.
* 6-Pyruvoyltetrahydropterin => 6-(1'-Hydroxy-2'-oxopropyl)-tetrahydropterin. 6-(1'-Hydroxy-2'-oxopropyl)-tetrahydropterin + NADP+ <=> 6-Pyruvoyltetrahydropterin + NADPH + H+ (R11763, EC 1.1.1.153). Catalysed by sepiapterin reductase: spra.
* 6-(1'-Hydroxy-2'-oxopropyl)-tetrahydropterin => Tetrahydrobiopterin. Tetrahydrobiopterin + NADP+ <=> 6-(1'-Hydroxy-2'-oxopropyl)-tetrahydropterin + NADPH + H+ (R11764, EC 1.1.1.21). Catalysed by aldehyde reductase: akr1b1.2.
* Molybdoenzyme molybdenum cofactor => Thio-molybdenum cofactor. Molybdoenzyme molybdenum cofactor + L-Cysteine + Reduced acceptor + H+ <=> Thio-molybdenum cofactor + L-Alanine + H2O + Acceptor (R11583, EC 2.8.1.9). Catalysed by molybdenum cofactor sulfurtransferase: mocos (115560109).
* THF-polyglutamate => Tetrahydrofolate. THF-polyglutamate + (n-1) H2O <=> Tetrahydrofolate + (n-1) L-Glutamate (R04242, EC 3.4.19.9). Catalysed by gamma-glutamyl hydrolase: 115537226, 115537390, gghl (115545571), zgc:171566 (115557708).

Name of this pathway: Folate biosynthesis - Gadus morhua (Atlantic cod)
KEGG pathway gmh00790
Class: Metabolism > Metabolism of cofactors and vitamins

Modules complete in this genome
* Tetrahydrobiopterin biosynthesis, GTP => BH4 (M00842)
* Molybdenum cofactor biosynthesis, GTP => molybdenum cofactor (M00880)
